A KEGG organism pathway
Organism: Berryella intestinalis (Prokaryotes > Bacteria > Actinomycetota > Berryella)
Projected from a reference pathway through KEGG orthologs, so not all of it need apply to this organism.
Only part of this genome's gene assignments is listed here.

Reaction sequence 1 (genes listed for only part of it):
(1) L-Aspartate => 4-Phospho-L-aspartate. ATP + L-Aspartate <=> ADP + 4-Phospho-L-aspartate (R00480, EC 2.7.2.4). Catalysed by aspartate kinase: JI75_07395.
(2) 4-Phospho-L-aspartate => L-Aspartate 4-semialdehyde. L-Aspartate 4-semialdehyde + Orthophosphate + NADP+ <=> 4-Phospho-L-aspartate + NADPH + H+ (R02291, EC 1.2.1.11). Catalysed by aspartate-semialdehyde dehydrogenase: JI75_07390.
(3) L-Aspartate 4-semialdehyde <=> L-Homoserine. L-Homoserine + NAD+ <=> L-Aspartate 4-semialdehyde + NADH + H+ (R01773, EC 1.1.1.3). Catalysed by homoserine dehydrogenase: JI75_00485. Alternatively: L-Homoserine + NADP+ <=> L-Aspartate 4-semialdehyde + NADPH + H+ (R01775, EC 1.1.1.3). Catalysed by homoserine dehydrogenase: JI75_00485.
(4) L-Homoserine => O-Phospho-L-homoserine. Reaction R01771.
(5) O-Phospho-L-homoserine => L-Threonine. O-Phospho-L-homoserine + H2O <=> L-Threonine + Orthophosphate (R01466, EC 4.2.3.1). Catalysed by threonine synthase: JI75_07590.

Further reactions:
  Glycine <=> L-Serine. 5,10-Methylenetetrahydrofolate + Glycine + H2O <=> Tetrahydrofolate + L-Serine (R00945, EC 2.1.2.1). Catalysed by glycine hydroxymethyltransferase: glyA (JI75_01245).
  L-Serine => Pyruvate. L-Serine <=> Pyruvate + Ammonia (R00220, EC 4.3.1.17, 4.3.1.19). Catalysed by L-serine dehydratase: JI75_05460; threonine dehydratase: JI75_05020.
  L-Threonine <=> Glycine. L-Threonine <=> Glycine + Acetaldehyde (R00751, EC 4.1.2.48). Catalysed by threonine aldolase: JI75_00425.
  Glycine => Guanidinoacetate. L-Arginine + Glycine <=> L-Ornithine + Guanidinoacetate (R00565, EC 2.1.4.1). Catalysed by glycine amidinotransferase: JI75_05715.
  Glycine <=> L-Allothreonine. L-Allothreonine <=> Glycine + Acetaldehyde (R06171, EC 4.1.2.48). Catalysed by threonine aldolase: JI75_00425.
  L-Threonine => 2-Oxobutanoate. L-Threonine <=> 2-Oxobutanoate + Ammonia (R00996, EC 4.3.1.19). Catalysed by threonine dehydratase: JI75_05020.
  L-Serine => L-Tryptophan. L-Serine + Indoleglycerol phosphate <=> L-Tryptophan + D-Glyceraldehyde 3-phosphate + H2O (R02722, EC 4.2.1.20). Catalysed by tryptophan synthase alpha chain: JI75_05860; tryptophan synthase beta chain: JI75_05855.
  2-Phospho-D-glycerate <=> 3-Phospho-D-glycerate (R01518, EC 5.4.2.12). Catalysed by 2,3-bisphosphoglycerate-independent phosphoglycerate mutase: JI75_03530.

This pathway is Glycine, serine and threonine metabolism - Berryella intestinalis.
KEGG pathway cbac00260
Class: Metabolism > Amino acid metabolism
